# Cell wall organisation > hemicellulose > xyloglucan > modification and degradation > 1,2-alpha-fucosidase

Organism: Cenchrus purpureus
Source: MapMan bin assignment (PLAZA 5.0)

Genes assigned to this bin (2):
- GWHGAORA017773
- GWHGAORA017790

Identifier: 21.2.1.2.3
Parent bin: Cell wall organisation > hemicellulose > xyloglucan > modification and degradation
